# MSTN
Organism: Macaca mulatta
Protein name: Growth/differentiation factor 8

Receptors in cell-cell communication lists:
ACVR1B: listed by ConnectomeDB2025; inferred from the human pair; PMID 14517293
ACVR2A: listed by ConnectomeDB2025; inferred from the human pair; PMID 11459935, 25641196
ACVR2B: listed by ConnectomeDB2025; inferred from the human pair; PMID 11459935, 14517293, 25641196
TGFBR1: listed by ConnectomeDB2025; inferred from the human pair; PMID 25641196